# Rpl26
Organism: Rattus norvegicus (translated from human by orthology)
Evidence: text mining, prediction, high-throughput screens or automatic expansion of pathway diagrams; not curated as such by hand
Identifier: G3V6I9

Text-mined or predicted regulation:
Transcription factors without a cited paper, each regulates transcription of Rpl26: A0A8I5ZMQ8 [ENCODE-proximal, PAZAR, DoRothEA confidence D]; Ets1, Gata2, Gata3, Spi1 [PAZAR, DoRothEA confidence D]